Lysine metabolism in Fusobacterium necrogenes NCTC10723
Subsystem of AGORA2 Fusobacterium necrogenes NCTC10723, a genome-scale metabolic model of Fusobacterium necrogenes NCTC10723, version 2.01. It holds 5 reactions and 4 genes.

- H2O + N6-Acetyl-LL-2,6-diaminoheptanedioate <-> LL-2,6-Diaminoheptanedioate + Acetate in the cytosol. N-acetyl-L,L-diaminopimelate deacetylase (EC 3.5.1.47), encoded by Fusobacterium_necrogenes_NCTC10723__.RAST.CDS.648. MetaNetX MNXR6536.
- LL-2,6-Diaminoheptanedioate <-> meso-2,6-Diaminoheptanedioate in the cytosol. diaminopimelate epimerase (EC 5.1.1.7), encoded by Fusobacterium_necrogenes_NCTC10723__.RAST.CDS.1226. MetaNetX MNXR1432.
- meso-2,6-Diaminoheptanedioate + H+ -> CO2 + L-lysine in the cytosol. diaminopimelate decarboxylase (EC 4.1.1.20), encoded by Fusobacterium_necrogenes_NCTC10723__.RAST.CDS.1227. MetaNetX MNXR1430.
- H+ + L-lysine -> 1,5-Diaminopentane + CO2 in the cytosol. lysine decarboxylase (EC 4.1.1.18), encoded by Fusobacterium_necrogenes_NCTC10723__.RAST.CDS.806. MetaNetX MNXR3346.
- L-2-Amino-6-oxopimelate -> H2O + H+ + 2,3,4,5-Tetrahydrodipicolinate in the cytosol. L-2-Amino-6-oxopimelate conversion to 2,3,4,5-Tetrahydrodipicolinate (spontaneous), no gene assigned. MetaNetX MNXR15641.

Genes: Fusobacterium_necrogenes_NCTC10723__.RAST.CDS.648, Fusobacterium_necrogenes_NCTC10723__.RAST.CDS.1227, Fusobacterium_necrogenes_NCTC10723__.RAST.CDS.1226, Fusobacterium_necrogenes_NCTC10723__.RAST.CDS.806